# Monobactam biosynthesis - Natranaerofaba carboxydovora
KEGG pathway ncd00261
Organism: Natranaerofaba carboxydovora (Prokaryotes > Bacteria > Clostridia > Natranaerofaba)
Genes are placed on KEGG's reference pathway by orthology. The organism may not use every step.
Class: Metabolism > Biosynthesis of other secondary metabolites

[Reactions]
* L-Aspartate => 4-Phospho-L-aspartate. ATP + L-Aspartate <=> ADP + 4-Phospho-L-aspartate (R00480, EC 2.7.2.4). Catalysed by aspartate kinase: lysC_1 (ACONDI_00739), lysC_2 (ACONDI_00979), ACONDI_02487.
* Pyruvate + L-Aspartate 4-semialdehyde => (2S,4S)-4-Hydroxy-2,3,4,5-tetrahydrodipicolinate. L-Aspartate 4-semialdehyde + Pyruvate <=> (2S,4S)-4-Hydroxy-2,3,4,5-tetrahydrodipicolinate + H2O (R10147, EC 4.3.3.7). Catalysed by 4-hydroxy-tetrahydrodipicolinate synthase: dapA (ACONDI_00740).
* (2S,4S)-4-Hydroxy-2,3,4,5-tetrahydrodipicolinate => 2,3,4,5-Tetrahydrodipicolinate. 2,3,4,5-Tetrahydrodipicolinate + NAD+ + H2O <=> (2S,4S)-4-Hydroxy-2,3,4,5-tetrahydrodipicolinate + NADH + H+ (R04198, EC 1.17.1.8). Catalysed by 4-hydroxy-tetrahydrodipicolinate reductase: dapB (ACONDI_00993).
* (2S,4S)-4-Hydroxy-2,3,4,5-tetrahydrodipicolinate => 2,3,4,5-Tetrahydrodipicolinate. 2,3,4,5-Tetrahydrodipicolinate + NADP+ + H2O <=> (2S,4S)-4-Hydroxy-2,3,4,5-tetrahydrodipicolinate + NADPH + H+ (R04199, EC 1.17.1.8). Catalysed by 4-hydroxy-tetrahydrodipicolinate reductase: dapB.

[Other genes on the map]
* asd2 (ACONDI_00773): Aspartate-semialdehyde dehydrogenase 2 [K00133; EC 1.2.1.11]
